DUMP biosynthesis in Methanobacterium lacus

Class: Pyrimidine metabolism. Proteins placed by automatic annotation (unreviewed entries).

Sub-pathway: dUMP from dCTP
Step 1 of 1: dCTP deaminase (dUMP-forming) (EC 3.5.4.30). Genes: dcd (Metbo_0662, F0TAG1)
  dCTP + 2 H2O = dUMP + NH4(+) + diphosphate [RHEA:19205]
